Type II secretion/Type IV pili in Actinopolymorpha singaporensis DSM 22024

Genome GCF_900104745.1 (Actinomycetota); 2 of 27 orthologous groups present.

- GspO, Type II secretion system/type IV prepilin peptidase GspO/PulO/PilD (COG1989): BLU27_RS20050 (WP_092655202.1, 276 aa)
- PilF, Type IV pilus assembly pilotin PilF, contains TPR repeats (COG3063): BLU27_RS08445 (WP_157728338.1, 509 aa)
Not found in this genome: EpsS (COG6003), FimT (COG4970), GspC (COG3031), GspD (COG1450), GspE (COG2804), GspF (COG1459), GspL (COG4972), GspM (COG3166), GspN (COG6001), GspO (COG2165), GspS (COG6002), ComE (COG4796), PulJ (COG4795), PilO (COG3167), FimV (COG3170), PilA (COG4969), PilE (COG4968), PilJ (COG6004), PilT (COG2805), PilV (COG4967), PilW (COG4966), PilX (COG4726), PilY1 (COG3419), PilX2 (COG6006), PilY2 (COG6005)
